AGORA2 Kandleria vitulina DSM 20405: Glycerophospholipid metabolism (part 2 of 2)
Organism: Kandleria vitulina DSM 20405
185 reactions and 21 genes.
Reactions are grouped by the subsystem they have in other AGORA2 strains.

reaction | equation | compartment | EC | gene rule | PMID
anteisoheptadecanoyl-phosphatidic acid phosphatase | Water + 1,2-dianteisoheptadecanoyl-sn-glycerol 3-phosphate (14-methyl-hexadecanoyl, anteiso-C17) -> 1,2-Dianteisoheptadecanoyl-sn-glycerol + hydrogenphosphate | cytoplasm | 3.1.3.4 | - | -
anteisoheptadecanoyl-UDP-glucosyltransferase (monoglucosyl) | 1,2-Dianteisoheptadecanoyl-sn-glycerol + UDPglucose <-> proton + Monoglucosyl-1,2 dianteisoheptadecanoylglycerol + UDP | cytoplasm | - | - | -
anteisoheptadecanoyl-UDP-glucosyltransferase (diglucosyl) | Monoglucosyl-1,2 dianteisoheptadecanoylglycerol + UDPglucose <-> Diglucosyl-1,2 dianteisoheptadecanoylglycerol + proton + UDP | cytoplasm | - | - | -
anteisoheptadecanoyl-Diacylglycerol kinase | 1,2-Dianteisoheptadecanoyl-sn-glycerol + ATP -> ADP + proton + 1,2-dianteisoheptadecanoyl-sn-glycerol 3-phosphate (14-methyl-hexadecanoyl, anteiso-C17) | cytoplasm | 2.7.1.107 | g.241318.CDS.1199 | -
isotetradecanoyl-glycerol-3-phosphate O-acyltransferase | Glycerol 3-phosphate + proton + fa1coa,Iso-C14:0 CoA Isotetradecanoyl-CoA -> 1-isotetradecanoyl-sn-glycerol 3-phosphate (12-methyl-tridecanoyl, iso-C14) + Coenzyme A | cytoplasm | 2.3.1.15 | g.241318.CDS.519 and g.241318.CDS.445 | -
isotetradecanoyl-1-acylglycerol-3-phosphate O-acyltransferase | 1-isotetradecanoyl-sn-glycerol 3-phosphate (12-methyl-tridecanoyl, iso-C14) + fa1coa,Iso-C14:0 CoA Isotetradecanoyl-CoA -> Coenzyme A + proton + 1,2-diisotetradecanoyl-sn-glycerol 3-phosphate (12-methyl-tridecanoyl, iso-C14) | cytoplasm | 2.3.1.51 | g.241318.CDS.430 | -
isotetradecanoyl-phosphatidate cytidylyltransferase | CTP + proton + 1,2-diisotetradecanoyl-sn-glycerol 3-phosphate (12-methyl-tridecanoyl, iso-C14) -> CDP-1,2-diisotetradecanoylglycerol (12-methyl-tridecanoyl, iso-C14) + Diphosphate | cytoplasm | 2.7.7.41 | g.241318.CDS.9 | -
isotetradecanoyl-CDPdiacylglycerolsn-glycerol-3-phosphate 3-phosphatidyltransferase | CDP-1,2-diisotetradecanoylglycerol (12-methyl-tridecanoyl, iso-C14) + Glycerol 3-phosphate -> CMP + proton + Phosphatidylglycerophosphate (12-methyltridecanoyl, iso-C14) | cytoplasm | 2.7.8.5 | g.241318.CDS.1595 or g.241318.CDS.1113 | -
isotetradecanoyl-Phosphatidylglycerophosphate phosphohydrolase | Water + Phosphatidylglycerophosphate (12-methyltridecanoyl, iso-C14) -> Phosphatidylglycerol (12-methyltridecanoyl, iso-C14) + hydrogenphosphate | cytoplasm | 3.1.3.27 | g.241318.CDS.1244 | -
isotetradecanoyl-CDPdiacylglycerol-serine O-phosphatidyltransferase | CDP-1,2-diisotetradecanoylglycerol (12-methyl-tridecanoyl, iso-C14) + L-serine -> CMP + proton + Phosphatidylserine (12-methyl-tridecanoyl, iso-C14) | cytoplasm | 2.7.8.8 | g.241318.CDS.1983 | -
isotetradecanoyl-phosphatidylserine decarboxylase | proton + Phosphatidylserine (12-methyl-tridecanoyl, iso-C14) -> Carbon dioxide + Phosphatidylethanolamine (12-methyl-tridecanoyl, iso-C14) | cytoplasm | 4.1.1.65 | g.241318.CDS.2000 | -
isopentadecanoyl-glycerol-3-phosphate O-acyltransferase | Glycerol 3-phosphate + proton + fa3coa,Iso-C15:0 CoA Isopentadecanoyl-CoA -> 1-isopentadecanoyl-sn-glycerol 3-phosphate (13-methyl-tetradecanoyl, iso-C15) + Coenzyme A | cytoplasm | 2.3.1.15 | g.241318.CDS.519 and g.241318.CDS.445 | -
isopentadecanoyl-1-acylglycerol-3-phosphate O-acyltransferase | 1-isopentadecanoyl-sn-glycerol 3-phosphate (13-methyl-tetradecanoyl, iso-C15) + fa3coa,Iso-C15:0 CoA Isopentadecanoyl-CoA -> Coenzyme A + proton + 1,2-diisopentadecanoyl-sn-glycerol 3-phosphate (13-methyl-tetradecanoyl, iso-C15) | cytoplasm | 2.3.1.51 | g.241318.CDS.430 | -
isopentadecanoyl-phosphatidate cytidylyltransferase | CTP + proton + 1,2-diisopentadecanoyl-sn-glycerol 3-phosphate (13-methyl-tetradecanoyl, iso-C15) -> CDP-1,2-diisopentadecanoylglycerol (13-methyl-tetradecanoyl, iso-C15) + Diphosphate | cytoplasm | 2.7.7.41 | g.241318.CDS.9 | -
isopentadecanoyl-CDPdiacylglycerolsn-glycerol-3-phosphate 3-phosphatidyltransferase | CDP-1,2-diisopentadecanoylglycerol (13-methyl-tetradecanoyl, iso-C15) + Glycerol 3-phosphate -> CMP + proton + Phosphatidylglycerophosphate (13-methyltetradecanoyl, iso-C15) | cytoplasm | 2.7.8.5 | g.241318.CDS.1113 or g.241318.CDS.1595 | -
isopentadecanoyl-Phosphatidylglycerophosphate phosphohydrolase | Water + Phosphatidylglycerophosphate (13-methyltetradecanoyl, iso-C15) -> Phosphatidylglycerol (13-methyltetradecanoyl, iso-C15) + hydrogenphosphate | cytoplasm | 3.1.3.27 | g.241318.CDS.1244 | -
isopentadecanoyl-CDPdiacylglycerol-serine O-phosphatidyltransferase | CDP-1,2-diisopentadecanoylglycerol (13-methyl-tetradecanoyl, iso-C15) + L-serine -> CMP + proton + Phosphatidylserine (13-methyl-tetradecanoyl, iso-C15) | cytoplasm | 2.7.8.8 | g.241318.CDS.1983 | -
isopentadecanoyl-phosphatidylserine decarboxylase | proton + Phosphatidylserine (13-methyl-tetradecanoyl, iso-C15) -> Carbon dioxide + Phosphatidylethanolamine (13-methyl-tetradecanoyl, iso-C15) | cytoplasm | 4.1.1.65 | g.241318.CDS.2000 | -
isohexadecanoyl-glycerol-3-phosphate O-acyltransferase | Glycerol 3-phosphate + proton + fa6coa,Iso-C16:0 CoA Isohexadecanoyl-CoA -> 1-isohexadecanoyl-sn-glycerol 3-phosphate (14-methyl-pentadecanoyl, iso-C16) + Coenzyme A | cytoplasm | 2.3.1.15 | g.241318.CDS.445 and g.241318.CDS.519 | -
isohexadecanoyl-1-acylglycerol-3-phosphate O-acyltransferase | 1-isohexadecanoyl-sn-glycerol 3-phosphate (14-methyl-pentadecanoyl, iso-C16) + fa6coa,Iso-C16:0 CoA Isohexadecanoyl-CoA -> Coenzyme A + proton + 1,2-diisohexadecanoyl-sn-glycerol 3-phosphate (14-methyl-pentadecanoyl, iso-C16) | cytoplasm | 2.3.1.51 | g.241318.CDS.430 | -
isohexadecanoyl-phosphatidate cytidylyltransferase | CTP + proton + 1,2-diisohexadecanoyl-sn-glycerol 3-phosphate (14-methyl-pentadecanoyl, iso-C16) -> CDP-1,2-diisohexadecanoylglycerol (14-methyl-pentadecanoyl, iso-C16) + Diphosphate | cytoplasm | 2.7.7.41 | g.241318.CDS.9 | -
isohexadecanoyl-CDPdiacylglycerolsn-glycerol-3-phosphate 3-phosphatidyltransferase | CDP-1,2-diisohexadecanoylglycerol (14-methyl-pentadecanoyl, iso-C16) + Glycerol 3-phosphate -> CMP + proton + Phosphatidylglycerophosphate (14-methylpentadecanoyl, iso-C16) | cytoplasm | 2.7.8.5 | g.241318.CDS.1595 or g.241318.CDS.1113 | -
isohexadecanoyl-Phosphatidylglycerophosphate phosphohydrolase | Water + Phosphatidylglycerophosphate (14-methylpentadecanoyl, iso-C16) -> Phosphatidylglycerol (14-methylpentadecanoyl, iso-C16) + hydrogenphosphate | cytoplasm | 3.1.3.27 | g.241318.CDS.1244 | -
isohexadecanoyl-CDPdiacylglycerol-serine O-phosphatidyltransferase | CDP-1,2-diisohexadecanoylglycerol (14-methyl-pentadecanoyl, iso-C16) + L-serine -> CMP + proton + Phosphatidylserine (14-methyl-pentadecanoyl, iso-C16) | cytoplasm | 2.7.8.8 | g.241318.CDS.1983 | -
isohexadecanoyl-phosphatidylserine decarboxylase | proton + Phosphatidylserine (14-methyl-pentadecanoyl, iso-C16) -> Carbon dioxide + Phosphatidylethanolamine (14-methyl-pentadecanoyl, iso-C16) | cytoplasm | 4.1.1.65 | g.241318.CDS.2000 | -
isoheptadecanoyl-glycerol-3-phosphate O-acyltransferase | Glycerol 3-phosphate + fa11coa, Iso-C17:0 CoA Isoheptadecanoyl-CoA -> 1-isoheptadecanoyl-sn-glycerol 3-phosphate (15-methyl-hexadecanoyl, iso-C17) + Coenzyme A | cytoplasm | 2.3.1.15 | g.241318.CDS.445 and g.241318.CDS.519 | -
isoheptadecanoyl-1-acylglycerol-3-phosphate O-acyltransferase | 1-isoheptadecanoyl-sn-glycerol 3-phosphate (15-methyl-hexadecanoyl, iso-C17) + fa11coa, Iso-C17:0 CoA Isoheptadecanoyl-CoA -> Coenzyme A + 1,2-diisoheptadecanoyl-sn-glycerol 3-phosphate (15-methyl-hexadecanoyl, iso-C17) | cytoplasm | 2.3.1.51 | g.241318.CDS.430 | -
isoheptadecanoyl-phosphatidate cytidylyltransferase | CTP + proton + 1,2-diisoheptadecanoyl-sn-glycerol 3-phosphate (15-methyl-hexadecanoyl, iso-C17) -> CDP-1,2-diisoheptadecanoylglycerol (15-methyl-hexadecanoyl, iso-C17) + Diphosphate | cytoplasm | 2.7.7.41 | g.241318.CDS.9 | -
isoheptadecanoyl-CDPdiacylglycerolsn-glycerol-3-phosphate 3-phosphatidyltransferase | CDP-1,2-diisoheptadecanoylglycerol (15-methyl-hexadecanoyl, iso-C17) + Glycerol 3-phosphate -> CMP + proton + Phosphatidylglycerophosphate (15-methyl-hexadecanoyl, iso-C17) | cytoplasm | 2.7.8.5 | g.241318.CDS.1113 or g.241318.CDS.1595 | -
isoheptadecanoyl-Phosphatidylglycerophosphate phosphohydrolase | Water + Phosphatidylglycerophosphate (15-methyl-hexadecanoyl, iso-C17) -> Phosphatidylglycerol (15-methyl-hexadecanoyl, iso-C17) + hydrogenphosphate | cytoplasm | 3.1.3.27 | g.241318.CDS.1244 | -
isoheptadecanoyl-CDPdiacylglycerol-serine O-phosphatidyltransferase | CDP-1,2-diisoheptadecanoylglycerol (15-methyl-hexadecanoyl, iso-C17) + L-serine -> CMP + proton + Phosphatidylserine (15-methyl-hexadecanoyl, iso-C17) | cytoplasm | 2.7.8.8 | g.241318.CDS.1983 | -
isoheptadecanoyl-phosphatidylserine decarboxylase | proton + Phosphatidylserine (15-methyl-hexadecanoyl, iso-C17) -> Carbon dioxide + Phosphatidylethanolamine (15-methyl-hexadecanoyl, iso-C17) | cytoplasm | 4.1.1.65 | g.241318.CDS.2000 | -
isoheptadecanoyl-phosphatidic acid phosphatase | Water + 1,2-diisoheptadecanoyl-sn-glycerol 3-phosphate (15-methyl-hexadecanoyl, iso-C17) -> 1,2-Diisoheptadecanoyl-sn-glycerol + hydrogenphosphate | cytoplasm | 3.1.3.4 | - | -
isoheptadecanoyl-Diacylglycerol kinase | 1,2-Diisoheptadecanoyl-sn-glycerol + ATP -> ADP + proton + 1,2-diisoheptadecanoyl-sn-glycerol 3-phosphate (15-methyl-hexadecanoyl, iso-C17) | cytoplasm | 2.7.1.107 | g.241318.CDS.1199 | -
glycerol-3-phosphate cytidylyltransferase | CTP + Glycerol 3-phosphate + proton -> CDPglycerol + Diphosphate | cytoplasm | 2.7.7.39 | g.241318.CDS.968 | -
Glycerol-3-Phosphate Dehydrogenase (NAD) | Glycerol 3-phosphate + Nicotinamide adenine dinucleotide <-> Dihydroxyacetone phosphate + proton + Nicotinamide adenine dinucleotide - reduced | cytoplasm | 1.1.1.94 | g.241318.CDS.574 or g.241318.CDS.574 | -
glycerol-3-phosphate dehydrogenase (NADP) | Glycerol 3-phosphate + Nicotinamide adenine dinucleotide phosphate -> Dihydroxyacetone phosphate + proton + Nicotinamide adenine dinucleotide phosphate - reduced | cytoplasm | 1.1.1.94 | g.241318.CDS.574 or g.241318.CDS.574 | -
Phosphatidylserine syntase (n-C14:0) | CDP-1,2-ditetradecanoylglycerol + L-serine -> CMP + proton + phosphatidylserine (ditetradecanoyl, n-C14:0) | cytoplasm | 2.7.8.8 | g.241318.CDS.1983 | -
Phosphatidylserine decarboxylase (n-C14:0) | proton + phosphatidylserine (ditetradecanoyl, n-C14:0) -> Carbon dioxide + phosphatidylethanolamine (ditetradecanoyl, n-C14:0) | cytoplasm | 4.1.1.65 | g.241318.CDS.2000 | -
apolipoprotein N acyl transferase | Acetyl-CoA + Water + 2,3,4,5-Tetrahydrodipicolinate <-> N Acetyl L 2 amino 6 oxopimelate + Coenzyme A | cytoplasm | 2.3.1.- | g.241318.CDS.1657 | -
diacylglycerol kinase (n-C12:0) | 1,2-Diacyl-sn-glycerol (didodecanoyl, n-C12:0) + ATP -> ADP + proton + 1,2-didodecanoyl-sn-glycerol 3-phosphate | cytoplasm | 2.7.1.107 | g.241318.CDS.1199 | -
diacylglycerol kinase (n-C14:0) | 1,2-Diacyl-sn-glycerol (ditetradecanoyl, n-C14:0) + ATP -> ADP + proton + 1,2-ditetradecanoyl-sn-glycerol 3-phosphate | cytoplasm | 2.7.1.107 | g.241318.CDS.1199 | -
diacylglycerol kinase (n-C14:1) | 1,2-Diacyl-sn-glycerol (ditetradec-7-enoyl, n-C14:1) + ATP -> ADP + proton + 1,2-ditetradec-7-enoyl-sn-glycerol 3-phosphate | cytoplasm | 2.7.1.107 | g.241318.CDS.1199 | -
diacylglycerol kinase (n-C16:0) | 1,2-Diacyl-sn-glycerol (dihexadecanoyl, n-C16:0) + ATP -> ADP + proton + 1,2-dihexadecanoyl-sn-glycerol 3-phosphate | cytoplasm | 2.7.1.107 | g.241318.CDS.1199 | -
diacylglycerol kinase (n-C16:1) | 1,2-Diacyl-sn-glycerol (dihexadec-9-enoyl, n-C16:1) + ATP -> ADP + proton + 1,2-dihexadec-9-enoyl-sn-glycerol 3-phosphate | cytoplasm | 2.7.1.107 | g.241318.CDS.1199 | -
diacylglycerol kinase (n-C18:1) | 1,2-Diacyl-sn-glycerol (dioctadec-11-enoyl, n-C18:1) + ATP -> ADP + proton + 1,2-dioctadec-11-enoyl-sn-glycerol 3-phosphate | cytoplasm | 2.7.1.107 | g.241318.CDS.1199 | -
Glycerophosphodiester Phosphodiesterase (Glycerophosphocholine) | sn-Glycero-3-phosphocholine + Water -> Choline + Glycerol 3-phosphate + proton | cytoplasm | 3.1.4.2, 3.1.4.46 | g.241318.CDS.1223 | -
anteisopentadecanoyl-Diacylglycerol kinase | 1,2-Dianteisopentadecanoyl-sn-glycerol + ATP -> ADP + proton + 1,2-dianteisopentadecanoyl-sn-glycerol 3-phosphate (12-methyl-tetradecanoyl, anteiso-C15) | cytoplasm | 2.7.1.107 | g.241318.CDS.1199 | -
isohexadecanoyl-Diacylglycerol kinase | 1,2-Diisohexadecanoyl-sn-glycerol + ATP -> ADP + proton + 1,2-diisohexadecanoyl-sn-glycerol 3-phosphate (14-methyl-pentadecanoyl, iso-C16) | cytoplasm | 2.7.1.107 | g.241318.CDS.1199 | -
isopentadecanoyl-Diacylglycerol kinase | 1,2-Diisopentadecanoyl-sn-glycerol + ATP -> ADP + proton + 1,2-diisopentadecanoyl-sn-glycerol 3-phosphate (13-methyl-tetradecanoyl, iso-C15) | cytoplasm | 2.7.1.107 | g.241318.CDS.1199 | -
isotetradecanoyl-Diacylglycerol kinase | 1,2-Diisotetradecanoyl-sn-glycerol + ATP -> ADP + proton + 1,2-diisotetradecanoyl-sn-glycerol 3-phosphate (12-methyl-tridecanoyl, iso-C14) | cytoplasm | 2.7.1.107 | g.241318.CDS.1199 | -
Lysophospholipase L1 (2-acylglycerophosphoethanolamine, n-C12:0) | 1-Acyl-sn-glycero-3-phosphoethanolamine (n-C12:0) + Water -> laurate + sn-Glycero-3-phosphoethanolamine + proton | cytoplasm | 3.1.1.5 | g.241318.CDS.682 or g.241318.CDS.1354 | -
Glycerophosphodiester phosphodiesterase (Glycerophosphoethanolamine) | sn-Glycero-3-phosphoethanolamine + Water -> Ethanolamine + Glycerol 3-phosphate + proton | cytoplasm | 3.1.4.46 | g.241318.CDS.1223 | -
Lysophospholipase L1 (2-acylglycerophosphoethanolamine, n-C14:0) | 1-Acyl-sn-glycero-3-phosphoethanolamine (n-C14:0) + Water -> sn-Glycero-3-phosphoethanolamine + proton + tetradecanoate (n-C14:0) | cytoplasm | 3.1.1.5 | g.241318.CDS.1354 or g.241318.CDS.682 | -
Lysophospholipase L1 (2-acylglycerophosphoethanolamine, n-C14:1) | 1-Acyl-sn-glycero-3-phosphoethanolamine (n-C14:1) + Water -> sn-Glycero-3-phosphoethanolamine + proton + tetradecenoate (n-C14:1) | cytoplasm | 3.1.1.5 | g.241318.CDS.1354 or g.241318.CDS.682 | -
Lysophospholipase L1 (2-acylglycerophosphoethanolamine, n-C16:0) | 1-Acyl-sn-glycero-3-phosphoethanolamine (n-C16:0) + Water -> sn-Glycero-3-phosphoethanolamine + proton + Hexadecanoate (n-C16:0) | cytoplasm | 3.1.1.5 | g.241318.CDS.1354 or g.241318.CDS.682 | -
Lysophospholipase L1 (2-acylglycerophosphoethanolamine, n-C16:1) | 1-Acyl-sn-glycero-3-phosphoethanolamine (n-C16:1) + Water -> sn-Glycero-3-phosphoethanolamine + proton + Hexadecenoate (n-C16:1) | cytoplasm | 3.1.1.5 | g.241318.CDS.682 or g.241318.CDS.1354 | -
Lysophospholipase L1 (2-acylglycerophosphoethanolamine, n-C18:0) | 1-Acyl-sn-glycero-3-phosphoethanolamine (n-C18:0) + Water -> sn-Glycero-3-phosphoethanolamine + proton + octadecanoate (n-C18:0) | cytoplasm | 3.1.1.5 | g.241318.CDS.1354 or g.241318.CDS.682 | -
Lysophospholipase L1 (2-acylglycerophosphoethanolamine, n-C18:1) | 1-Acyl-sn-glycero-3-phosphoethanolamine (n-C18:1) + Water -> sn-Glycero-3-phosphoethanolamine + proton + octadecenoate (n-C18:1) | cytoplasm | 3.1.1.5 | g.241318.CDS.1354 or g.241318.CDS.682 | -
Lysophospholipase L1 (2-acylglycerophosphoglycerol, n-C12:0) | 1-Acyl-sn-glycero-3-phosphoglycerol (n-C12:0) + Water -> laurate + Glycerophosphoglycerol + proton | cytoplasm | 3.1.1.5 | g.241318.CDS.682 or g.241318.CDS.1354 | -
Glycerophosphodiester phosphodiesterase (Glycerophosphoglycerol) | Glycerophosphoglycerol + Water -> Glycerol 3-phosphate + Glycerol + proton | cytoplasm | 3.1.4.46 | g.241318.CDS.1223 | -
Lysophospholipase L1 (2-acylglycerophosphoglycerol, n-C14:0) | 1-Acyl-sn-glycero-3-phosphoglycerol (n-C14:0) + Water -> Glycerophosphoglycerol + proton + tetradecanoate (n-C14:0) | cytoplasm | 3.1.1.5 | g.241318.CDS.1354 or g.241318.CDS.682 | -
Lysophospholipase L1 (2-acylglycerophosphoglycerol, n-C14:1) | 1-Acyl-sn-glycero-3-phosphoglycerol (n-C14:1) + Water -> Glycerophosphoglycerol + proton + tetradecenoate (n-C14:1) | cytoplasm | 3.1.1.5 | g.241318.CDS.682 or g.241318.CDS.1354 | -
Lysophospholipase L1 (2-acylglycerophosphoglycerol, n-C16:0) | 1-Acyl-sn-glycero-3-phosphoglycerol (n-C16:0) + Water -> Glycerophosphoglycerol + proton + Hexadecanoate (n-C16:0) | cytoplasm | 3.1.1.5 | g.241318.CDS.1354 or g.241318.CDS.682 | -
Lysophospholipase L1 (2-acylglycerophosphoglycerol, n-C16:1) | 1-Acyl-sn-glycero-3-phosphoglycerol (n-C16:1) + Water -> Glycerophosphoglycerol + proton + Hexadecenoate (n-C16:1) | cytoplasm | 3.1.1.5 | g.241318.CDS.1354 or g.241318.CDS.682 | -
Lysophospholipase L1 (2-acylglycerophosphoglycerol, n-C18:0) | 1-Acyl-sn-glycero-3-phosphoglycerol (n-C18:0) + Water -> Glycerophosphoglycerol + proton + octadecanoate (n-C18:0) | cytoplasm | 3.1.1.5 | g.241318.CDS.1354 or g.241318.CDS.682 | -
Lysophospholipase L1 (2-acylglycerophosphoglycerol, n-C18:1) | 1-Acyl-sn-glycero-3-phosphoglycerol (n-C18:1) + Water -> Glycerophosphoglycerol + proton + octadecenoate (n-C18:1) | cytoplasm | 3.1.1.5 | g.241318.CDS.1354 or g.241318.CDS.682 | -
Lysophospholipase L2 (2-acylglycerophosphotidate, n-C12:0) | 2-dodecanoyl-sn-glycerol 3-phosphate + Water -> laurate + Glycerol 3-phosphate + 2 proton | cytoplasm | 3.1.1.5 | g.241318.CDS.682 or g.241318.CDS.1354 | -
Lysophospholipase L2 (2-acylglycerophosphotidate, n-C14:0) | 2-tetradecanoyl-sn-glycerol 3-phosphate + Water -> Glycerol 3-phosphate + 2 proton + tetradecanoate (n-C14:0) | cytoplasm | 3.1.1.5 | g.241318.CDS.682 or g.241318.CDS.1354 | -
Lysophospholipase L2 (2-acylglycerophosphotidate, n-C14:1) | 2-tetradec-7-enoyl-sn-glycerol 3-phosphate + Water -> Glycerol 3-phosphate + 2 proton + tetradecenoate (n-C14:1) | cytoplasm | 3.1.1.5 | g.241318.CDS.682 or g.241318.CDS.1354 | -
Lysophospholipase L2 (2-acylglycerophosphotidate, n-C16:0) | 2-hexadecanoyl-sn-glycerol 3-phosphate + Water -> Glycerol 3-phosphate + 2 proton + Hexadecanoate (n-C16:0) | cytoplasm | 3.1.1.5 | g.241318.CDS.682 or g.241318.CDS.1354 | -
Lysophospholipase L2 (2-acylglycerophosphotidate, n-C16:1) | 2-hexadec-9-enoyl-sn-glycerol 3-phosphate + Water -> Glycerol 3-phosphate + 2 proton + Hexadecenoate (n-C16:1) | cytoplasm | 3.1.1.5 | g.241318.CDS.1354 or g.241318.CDS.682 | -
Lysophospholipase L2 (2-acylglycerophosphotidate, n-C18:0) | 2-octadecanoyl-sn-glycerol 3-phosphate + Water -> Glycerol 3-phosphate + 2 proton + octadecanoate (n-C18:0) | cytoplasm | 3.1.1.5 | g.241318.CDS.1354 or g.241318.CDS.682 | -
Lysophospholipase L2 (2-acylglycerophosphotidate, n-C18:1) | 2-octadec-11-enoyl-sn-glycerol 3-phosphate + Water -> Glycerol 3-phosphate + 2 proton + octadecenoate (n-C18:1) | cytoplasm | 3.1.1.5 | g.241318.CDS.1354 or g.241318.CDS.682 | -
Lysophospholipase L2 (2-acylglycerophosphoethanolamine, n-C12:0) | 2-Acyl-sn-glycero-3-phosphoethanolamine (n-C12:0) + Water -> laurate + sn-Glycero-3-phosphoethanolamine + proton | cytoplasm | 3.1.1.5 | g.241318.CDS.682 or g.241318.CDS.1354 | -
Lysophospholipase L2 (2-acylglycerophosphoethanolamine, n-C14:0) | 2-Acyl-sn-glycero-3-phosphoethanolamine (n-C14:0) + Water -> sn-Glycero-3-phosphoethanolamine + proton + tetradecanoate (n-C14:0) | cytoplasm | 3.1.1.5 | g.241318.CDS.682 or g.241318.CDS.1354 | -
Lysophospholipase L2 (2-acylglycerophosphoethanolamine, n-C14:1) | 2-Acyl-sn-glycero-3-phosphoethanolamine (n-C14:1) + Water -> sn-Glycero-3-phosphoethanolamine + proton + tetradecenoate (n-C14:1) | cytoplasm | 3.1.1.5 | g.241318.CDS.1354 or g.241318.CDS.682 | -
Lysophospholipase L2 (2-acylglycerophosphoethanolamine, n-C16:0) | 2-Acyl-sn-glycero-3-phosphoethanolamine (n-C16:0) + Water -> sn-Glycero-3-phosphoethanolamine + proton + Hexadecanoate (n-C16:0) | cytoplasm | 3.1.1.5 | g.241318.CDS.1354 or g.241318.CDS.682 | -
Lysophospholipase L2 (2-acylglycerophosphoethanolamine, n-C16:1) | 2-Acyl-sn-glycero-3-phosphoethanolamine (n-C16:1) + Water -> sn-Glycero-3-phosphoethanolamine + proton + Hexadecenoate (n-C16:1) | cytoplasm | 3.1.1.5 | g.241318.CDS.1354 or g.241318.CDS.682 | -
Lysophospholipase L2 (2-acylglycerophosphoethanolamine, n-C18:0) | 2-Acyl-sn-glycero-3-phosphoethanolamine (n-C18:0) + Water -> sn-Glycero-3-phosphoethanolamine + proton + octadecanoate (n-C18:0) | cytoplasm | 3.1.1.5 | g.241318.CDS.1354 or g.241318.CDS.682 | -
Lysophospholipase L2 (2-acylglycerophosphoethanolamine, n-C18:1) | 2-Acyl-sn-glycero-3-phosphoethanolamine (n-C18:1) + Water -> sn-Glycero-3-phosphoethanolamine + proton + octadecenoate (n-C18:1) | cytoplasm | 3.1.1.5 | g.241318.CDS.1354 or g.241318.CDS.682 | -
Lysophospholipase L2 (2-acylglycerophosphoglycerol, n-C12:0) | 2-Acyl-sn-glycero-3-phosphoglycerol (n-C12:0) + Water -> laurate + Glycerophosphoglycerol + proton | cytoplasm | 3.1.1.5 | g.241318.CDS.1354 or g.241318.CDS.682 | -
Lysophospholipase L2 (2-acylglycerophosphoglycerol, n-C14:0) | 2-Acyl-sn-glycero-3-phosphoglycerol (n-C14:0) + Water -> Glycerophosphoglycerol + proton + tetradecanoate (n-C14:0) | cytoplasm | 3.1.1.5 | g.241318.CDS.682 or g.241318.CDS.1354 | -
Lysophospholipase L2 (2-acylglycerophosphoglycerol, n-C14:1) | 2-Acyl-sn-glycero-3-phosphoglycerol (n-C14:1) + Water -> Glycerophosphoglycerol + proton + tetradecenoate (n-C14:1) | cytoplasm | 3.1.1.5 | g.241318.CDS.682 or g.241318.CDS.1354 | -
Lysophospholipase L2 (2-acylglycerophosphoglycerol, n-C16:0) | 2-Acyl-sn-glycero-3-phosphoglycerol (n-C16:0) + Water -> Glycerophosphoglycerol + proton + Hexadecanoate (n-C16:0) | cytoplasm | 3.1.1.5 | g.241318.CDS.1354 or g.241318.CDS.682 | -
Lysophospholipase L2 (2-acylglycerophosphoglycerol, n-C16:1) | 2-Acyl-sn-glycero-3-phosphoglycerol (n-C16:1) + Water -> Glycerophosphoglycerol + proton + Hexadecenoate (n-C16:1) | cytoplasm | 3.1.1.5 | g.241318.CDS.682 or g.241318.CDS.1354 | -
Lysophospholipase L2 (2-acylglycerophosphoglycerol, n-C18:0) | 2-Acyl-sn-glycero-3-phosphoglycerol (n-C18:0) + Water -> Glycerophosphoglycerol + proton + octadecanoate (n-C18:0) | cytoplasm | 3.1.1.5 | g.241318.CDS.682 or g.241318.CDS.1354 | -
Lysophospholipase L2 (2-acylglycerophosphoglycerol, n-C18:1) | 2-Acyl-sn-glycero-3-phosphoglycerol (n-C18:1) + Water -> Glycerophosphoglycerol + proton + octadecenoate (n-C18:1) | cytoplasm | 3.1.1.5 | g.241318.CDS.1354 or g.241318.CDS.682 | -
Phosphoethanolamine Cytidyltransferase | CTP + O-phosphonatoethanaminium(1-) + proton -> CDP-ethanolamine(1-) + Diphosphate | cytoplasm | 2.7.7.14 | g.241318.CDS.834 | -